FAD biosynthesis in Carboxydothermus hydrogenoformans Z-2901

Class: Cofactor biosynthesis. Proteins placed by automatic annotation (unreviewed entries).

Sub-pathway: FAD from FMN
Step 1 of 1: FAD synthase (EC 2.7.7.2); riboflavin kinase (EC 2.7.1.26). Genes: ribF (CHY_1762, Q3ABA2)
  FMN + ATP + H(+) = FAD + diphosphate [RHEA:17237]
  riboflavin + ATP = FMN + ADP + H(+) [RHEA:14357]
